A KEGG organism pathway
Organism: Mycolicibacterium arabiense (Prokaryotes > Bacteria > Actinomycetota > Mycolicibacterium)
Genes are placed on KEGG's reference pathway by orthology. The organism may not use every step.

[Reactions]
2-Oxo-3-hydroxy-4-phosphobutanoate <=> O-Phospho-4-hydroxy-L-threonine. O-Phospho-4-hydroxy-L-threonine + 2-Oxoglutarate <=> 2-Oxo-3-hydroxy-4-phosphobutanoate + L-Glutamate (R05085, EC 2.6.1.52). Catalysed by phosphoserine aminotransferase: serC (MARA_50520).
Pyridoxine phosphate => Pyridoxal phosphate. Pyridoxine phosphate + Oxygen <=> Hydrogen peroxide + Pyridoxal phosphate (R00278, EC 1.4.3.5). Catalysed by pyridoxamine 5'-phosphate oxidase: pdxH (MARA_50620).
D-Ribose 5-phosphate + D-Glyceraldehyde 3-phosphate + L-Glutamine => Pyridoxal phosphate. D-Ribose 5-phosphate + D-Glyceraldehyde 3-phosphate + L-Glutamine <=> Pyridoxal phosphate + L-Glutamate + 3 H2O + Orthophosphate (R10089, EC 4.3.3.6). Catalysed by pyridoxal 5'-phosphate synthase pdxS subunit: pdxS (MARA_15060); pyridoxal 5'-phosphate synthase pdxT subunit: pdxT (MARA_15040).
O-Phospho-4-hydroxy-L-threonine => 4-Hydroxy-L-threonine. O-Phospho-4-hydroxy-L-threonine + H2O <=> 4-Hydroxy-L-threonine + Orthophosphate (R05086, EC 4.2.3.1). Catalysed by threonine synthase: thrC (MARA_56680).
Pyridoxine <=> Pyridoxal. Pyridoxine + NADP+ <=> Pyridoxal + NADPH + H+ (R01708, EC 1.1.1.65). Catalysed by pyridoxine 4-dehydrogenase: MARA_07530, MARA_29670, MARA_45980.
Pyridoxine <=> Pyridoxal. Pyridoxine + Oxygen <=> Pyridoxal + Hydrogen peroxide (R01711, EC 1.4.3.5). Catalysed by pyridoxamine 5'-phosphate oxidase: pdxH.
Pyridoxamine phosphate => Pyridoxal phosphate. Pyridoxamine phosphate + H2O + Oxygen <=> Pyridoxal phosphate + Ammonia + Hydrogen peroxide (R00277, EC 1.4.3.5). Catalysed by pyridoxamine 5'-phosphate oxidase: pdxH.
Pyridoxamine <=> Pyridoxal. Pyridoxamine + H2O + Oxygen <=> Pyridoxal + Ammonia + Hydrogen peroxide (R01710, EC 1.4.3.5). Catalysed by pyridoxamine 5'-phosphate oxidase: pdxH.

This pathway is Vitamin B6 metabolism - Mycolicibacterium arabiense.
KEGG pathway marz00750
Class: Metabolism > Metabolism of cofactors and vitamins

[Modules complete in this genome]
Pyridoxal phosphate biosynthesis, R5P + glyceraldehyde-3P + glutamine => pyridoxal-P (M00916)
